Organism: Neorhizobium lilium. Proteins placed by automatic annotation (unreviewed entries).

Member: glycine hydroxymethyltransferase (EC 2.1.2.1); D-alanine 2-hydroxymethyltransferase (EC 2.1.2.7). Genes: glyA (EPK99_19215, A0A444LD83)
  (6R)-5,10-methylene-5,6,7,8-tetrahydrofolate + glycine + H2O = (6S)-5,6,7,8-tetrahydrofolate + L-serine [RHEA:15481]
  (6R)-5,10-methylene-5,6,7,8-tetrahydrofolate + D-alanine + H2O = 2-methylserine + (6S)-5,6,7,8-tetrahydrofolate [RHEA:10064]
Member: methylenetetrahydrofolate reductase (NADH) (EC 1.5.1.54); methylenetetrahydrofolate reductase [NAD(P)H] (EC 1.5.1.20). Genes: metF (EPK99_07780, A0A3S3TZK9)
  (6S)-5-methyl-5,6,7,8-tetrahydrofolate + NAD(+) = (6R)-5,10-methylene-5,6,7,8-tetrahydrofolate + NADH + H(+) [RHEA:19821]
Member: formate--tetrahydrofolate ligase (EC 6.3.4.3). Genes: fhs (EPK99_08770, A0A3S3SZU8)
  (6S)-5,6,7,8-tetrahydrofolate + formate + ATP = (6R)-10-formyltetrahydrofolate + ADP + phosphate [RHEA:20221]
Member: methenyltetrahydrofolate cyclohydrolase (EC 3.5.4.9); methylenetetrahydrofolate dehydrogenase (NADP(+)) (EC 1.5.1.5). Genes: folD (EPK99_15360, A0A3S3TXB0)
  (6R)-5,10-methenyltetrahydrofolate + H2O = (6R)-10-formyltetrahydrofolate + H(+) [RHEA:23700]
  (6R)-5,10-methylene-5,6,7,8-tetrahydrofolate + NADP(+) = (6R)-5,10-methenyltetrahydrofolate + NADPH [RHEA:22812]

Pathway: tetrahydrofolate interconversion (one-carbon metabolism) in Neorhizobium lilium.
